# Alanine, aspartate and glutamate metabolism - Entomoplasma freundtii
KEGG pathway efr00250
Organism: Entomoplasma freundtii (Prokaryotes > Bacteria > Mycoplasmatota > Entomoplasma)
The steps and any description are KEGG's general ones. This genome's genes are matched to them by orthology.
Class: Metabolism > Amino acid metabolism

Reactions
- L-Aspartate => N6-(1,2-Dicarboxyethyl)-AMP. GTP + IMP + L-Aspartate <=> GDP + Orthophosphate + N6-(1,2-Dicarboxyethyl)-AMP (R01135, EC 6.3.4.4). Catalysed by adenylosuccinate synthase: purA (EFREU_v1c00560).
- N6-(1,2-Dicarboxyethyl)-AMP => Fumarate. N6-(1,2-Dicarboxyethyl)-AMP <=> Fumarate + AMP (R01083, EC 4.3.2.2). Catalysed by adenylosuccinate lyase: purB (EFREU_v1c00570).
- L-Aspartate => N-Carbamoyl-L-aspartate. Carbamoyl phosphate + L-Aspartate <=> Orthophosphate + N-Carbamoyl-L-aspartate (R01397, EC 2.1.3.2). Catalysed by aspartate carbamoyltransferase catalytic subunit: pyrB (EFREU_v1c00980).
